Organism: Rubripirellula reticaptiva. Proteins placed by automatic annotation (unreviewed entries).

Sub-pathway: FAD from FMN
Step 1 of 1: FAD synthase (EC 2.7.7.2); riboflavin kinase (EC 2.7.1.26). Genes: ribF (Poly59_02320, A0A5C6F7U0)
  FMN + ATP + H(+) = FAD + diphosphate [RHEA:17237]
  riboflavin + ATP = FMN + ADP + H(+) [RHEA:14357]

Pathway: FAD biosynthesis (cofactor biosynthesis) in Rubripirellula reticaptiva.
